MapMan bin: Cellular respiration > pyruvate oxidation
Species: Petunia axillaris
Database: MapMan bin assignment (PLAZA 5.0)
Identifier: 2.2
Parent bin: Cellular respiration
Child terms with annotated genes: Cellular respiration > pyruvate oxidation > mitochondrial pyruvate dehydrogenase complex (9)

Cellular respiration > pyruvate oxidation > mitochondrial pyruvate dehydrogenase complex (9):
Peaxi162Scf00038g01734, Peaxi162Scf00126g01030, Peaxi162Scf00126g01412, Peaxi162Scf00128g01759, Peaxi162Scf00164g00520, Peaxi162Scf00358g01214, Peaxi162Scf00668g00119, Peaxi162Scf00828g00116, Peaxi162Scf01064g00243
